Tetrahydrofolate biosynthesis in Streptomyces agglomeratus

Class: Cofactor biosynthesis. Proteins placed by automatic annotation (unreviewed entries).

Sub-pathway: 2-amino-4-hydroxy-6-hydroxymethyl-7,8-dihydropteridine diphosphate from 7,8-dihydroneopterin triphosphate
Step 3 of 4: dihydroneopterin aldolase (EC 4.1.2.25). Genes: AS594_15795 (A0A1E5P879)
  7,8-dihydroneopterin = 6-hydroxymethyl-7,8-dihydropterin + glycolaldehyde [RHEA:10540]
Step 4 of 4: 2-amino-4-hydroxy-6-hydroxymethyldihydropteridine diphosphokinase (EC 2.7.6.3). Genes: AS594_15800 (A0A1E5P865)
  6-hydroxymethyl-7,8-dihydropterin + ATP = (7,8-dihydropterin-6-yl)methyl diphosphate + AMP + H(+) [RHEA:11412]

Sub-pathway: 7,8-dihydrofolate from 2-amino-4-hydroxy-6-hydroxymethyl-7,8-dihydropteridine diphosphate and 4-aminobenzoate
Step 1 of 2: dihydropteroate synthase (EC 2.5.1.15). Genes: AS594_15785 (A0A1E5P896)
  (7,8-dihydropterin-6-yl)methyl diphosphate + 4-aminobenzoate = 7,8-dihydropteroate + diphosphate [RHEA:19949]

Not placed at a step:
Other members. Genes: AS594_12410 (A0A1E5P6R8)
